UDP-alpha-D-xylose biosynthesis in Mesorhizobium delmotii

Class: Nucleotide-sugar biosynthesis. Proteins placed by automatic annotation (unreviewed entries).

Other members. Genes: BQ8482_111599 (A0A2P9AEV6), BQ8482_170082 (A0A2P9AHY1)
